One subsystem of AGORA2 Klebsiella michiganensis M1, a genome-scale metabolic model of Klebsiella michiganensis M1, version 2.01: 14 reactions and 11 genes.
Reactions are grouped by the subsystem they have in other AGORA2 strains.

- 3-Ureidoisobutyrate + H2O + 2 H+ → D-3-Amino-isobutanoate + CO2 + Ammonium in the cytoplasm. Beta-Ureidopropionase (D-3-Amino-Isobutanoate Forming), encoded by Klebsiella_michiganensis_M1__.RAST.CDS.2533.
- cytosine + H2O + H+ → Ammonium + uracil in the cytoplasm. Cytosine Deaminase (EC 3.5.4.1), encoded by Klebsiella_michiganensis_M1__.RAST.CDS.2599 or Klebsiella_michiganensis_M1__.RAST.CDS.2598 or Klebsiella_michiganensis_M1__.RAST.CDS.637.
- phosphate + Uridine ⇌ alpha-D-Ribose 1-phosphate + uracil in the cytoplasm. Pyrimidine-Nucleoside Phosphorylase (Uracil) (EC 2.4.2.2, 2.4.2.3), encoded by Klebsiella_michiganensis_M1__.RAST.CDS.1296.
- dUTP + H2O → dUMP + H+ + Diphosphate in the cytoplasm. DUTP Diphosphatase (EC 3.6.1.-, 3.6.1.23, 3.6.1.9), encoded by Klebsiella_michiganensis_M1__.RAST.CDS.913.
- dUMP + H2O → Deoxyuridine + phosphate in the cytoplasm. 5-Nucleotidase (dUMP) (EC 3.1.3.5, 3.1.3.89), encoded by Klebsiella_michiganensis_M1__.RAST.CDS.2400 or Klebsiella_michiganensis_M1__.RAST.CDS.1699 or Klebsiella_michiganensis_M1__.RAST.CDS.5559.
- 5-Methylcytosine + H2O + H+ → Ammonium + Thymine in the cytoplasm. 5-Methylcytosine aminohydrolase (EC 3.5.4.1), encoded by Klebsiella_michiganensis_M1__.RAST.CDS.2599 or Klebsiella_michiganensis_M1__.RAST.CDS.637 or Klebsiella_michiganensis_M1__.RAST.CDS.2598.
- phosphate + Thymidine ⇌ 2-Deoxy-D-ribose 1-phosphate + Thymine in the cytoplasm. Thymidine Phosphorylase (EC 2.4.2.2, 2.4.2.4), encoded by Klebsiella_michiganensis_M1__.RAST.CDS.1829.
- H2O + UMP → phosphate + Uridine in the cytoplasm. 5-Nucleotidase (UMP) (EC 3.1.3.5), encoded by Klebsiella_michiganensis_M1__.RAST.CDS.2400.
- dCMP + H2O → Deoxycytidine + phosphate in the cytoplasm. 5-Nucleotidase (dCMP) (EC 3.1.3.5, 3.1.3.89), encoded by Klebsiella_michiganensis_M1__.RAST.CDS.2400.
- Deoxycytidine + H2O + H+ → Deoxyuridine + Ammonium in the cytoplasm. Deoxycytidine Deaminase (EC 3.5.4.5), encoded by Klebsiella_michiganensis_M1__.RAST.CDS.4893.
- CMP + H2O → Cytidine + phosphate in the cytoplasm. 5-Nucleotidase (CMP) (EC 3.1.3.5, 3.1.3.91), encoded by Klebsiella_michiganensis_M1__.RAST.CDS.2400.
- Cytidine + H2O + H+ → Ammonium + Uridine in the cytoplasm. Cytidine Deaminase (EC 3.5.4.5), encoded by Klebsiella_michiganensis_M1__.RAST.CDS.4893.
- dTMP + H2O → phosphate + Thymidine in the cytoplasm. 5-Nucleotidase (dTMP) (EC 3.1.3.35, 3.1.3.5, 3.1.3.89), encoded by Klebsiella_michiganensis_M1__.RAST.CDS.2400.
- N-carbamoyl-beta-alaninate + H2O + 2 H+ → beta-alanine + CO2 + Ammonium in the cytoplasm. B-Ureidopropionase (EC 3.5.1.6), encoded by Klebsiella_michiganensis_M1__.RAST.CDS.2533.

Subsystem: Pyrimidine catabolism